Tifab
Organism: Mus musculus (translated from human by orthology)
Evidence: text mining, prediction, high-throughput screens or automatic expansion of pathway diagrams; not curated as such by hand
Identifier: Q8JZM6
Protein name: TRAF-interacting protein with FHA domain-containing protein B

Text-mined or predicted regulation:
1. Transcription factors without a cited paper, each regulates transcription of Tifab: Cebpa, Ctcf, Egr1, Esr1, Fos, Foxa1, Hnf4a, Sox2, Stat1, Tal1, Tfap2c, Znf263 [PAZAR, DoRothEA confidence D]